Organism: Slackia equolifaciens. Proteins placed by automatic annotation (unreviewed entries).

Sub-pathway: nicotinate D-ribonucleotide from nicotinate
Step 1 of 1: nicotinate phosphoribosyltransferase (EC 6.3.4.21). Genes: DMP06_11015 (A0A3N0AR78)
  5-phospho-alpha-D-ribose 1-diphosphate + nicotinate + ATP + H2O = nicotinate beta-D-ribonucleotide + ADP + phosphate + diphosphate [RHEA:36163]

Sub-pathway: deamido-NAD(+) from nicotinate D-ribonucleotide
Step 1 of 1: nicotinate-nucleotide adenylyltransferase (EC 2.7.7.18). Genes: nadD (DMP06_06575, A0A3N0AZ79)
  nicotinate beta-D-ribonucleotide + ATP + H(+) = deamido-NAD(+) + diphosphate [RHEA:22860]

Sub-pathway: NAD(+) from deamido-NAD(+) (ammonia route)
Step 1 of 1: NAD(+) synthase (EC 6.3.1.5). Genes: nadE (DMP06_07705, A0A3N0AX52)
  deamido-NAD(+) + NH4(+) + ATP = AMP + diphosphate + NAD(+) + H(+) [RHEA:21188]

Pathway: NAD(+) biosynthesis (cofactor biosynthesis) in Slackia equolifaciens.
